Clusters of the STRING functional association network
Organism: Xenorhabdus szentirmaii DSM 16338
Each line gives the genes, then the name.

lysA, lysC, dapD, argA, yfbQ, astC, yjgF, argR, thrA, thrB, thrC, dapA, SRR, metL, argE, argC, argB, argG-2, argH, dmlA, yjgM, argI, dapB, asd-2, CDL85088.1, ilvH, ilvI, leuA, leuB, leuC, leuD, CDL85653.1, ilvM, ilvE, ilvD, ilvA, ilvC -> Valine, leucine and isoleucine biosynthesis, and Arginine biosynthetic process
lysA, lysC, dapD, argA, yfbQ, astC, argR, thrA, thrB, thrC, dapA, metL, argE, argC, argB, argG-2, argH, yjgM, argI, dapB, asd-2, CDL85088.1 -> Arginine biosynthetic process, and Lysine biosynthetic process
lysA, lysC, yfbQ, thrA, thrB, thrC, dapA, metL, dapB, asd-2, CDL85088.1 -> Lysine biosynthetic process, and Threonine biosynthesis
yfbQ, thrA, thrB, thrC, metL -> Threonine biosynthetic process
argA, astC, argC, argB, argG-2, argH -> Arginine biosynthesis
dmlA, ilvH, ilvI, leuA, leuB, leuC, leuD, CDL85653.1, ilvM, ilvE, ilvD, ilvA, ilvC -> Valine, leucine and isoleucine biosynthesis
ilvH, ilvI, leuA, leuB, leuC, leuD, ilvC -> Branched-chain amino acid biosynthesis
CDL85653.1, ilvM, ilvE, ilvD, ilvA -> Valine metabolic process, and L-threonine ammonia-lyase activity
hisA, trpE, trpG, trpD, trpC, trpB, trpA, aroH, pabB, pheA, tyrA, aroL, phzB-3, aroF-2, aroC, aroQ, aroA, aroB, aroK, hisI, hisF, hisA-2, hisH, hisB, hisC, hisD, hisG, aroG, serB, radA, pabA, CDL83803.1, aroE, gtmA -> Phenylalanine, tyrosine and tryptophan biosynthesis, and Histidine biosynthetic process
trpE, trpG, trpD, trpC, trpB, trpA, pabB, pheA, tyrA, aroL, phzB-3, aroC, aroQ, aroA, aroB, aroK, pabA, aroE, gtmA -> Aromatic amino acid family biosynthetic process, and Anthranilate synthase component I-like
pheA, tyrA, aroL, aroC, aroA, aroE, gtmA -> Chorismate metabolic process
trpG, trpD, trpB, trpA, phzB-3 -> Tryptophan biosynthetic process
hisA, hisI, hisF, hisA-2, hisH, hisB, hisC, hisD, hisG, CDL83803.1 -> Histidine biosynthetic process
hisI, hisF, hisA-2, hisH, hisB -> Histidine biosynthetic process
argG, CDL83988.1, CDL83989.1, CDL83991.1, CDL83992.1 -> Mixed, incl. Carbamoyltransferase, and Arginosuccinate synthase
ydjN, cysK, cysM, cysA, cysW, cysU, cysP, pepB, gshA, pepD, gshB, metE, tyrB, metA, pepT, CDL82144.1, cysC, cysN, cysD, cysH, cysI, cysJ, metN, metI, metQ, aspC, pepN, CDL82678.1, cysS, CDL83255.1, ggt, metC, CDL83708.1, CDL84184.1, CDL83986.1, cysE, sbp, metB, metF, pepA, metC-2, CDL85555.1, metK -> Mixed, incl. Sulfur amino acid metabolic process, and Sulfur compound transport
ydjN, cysK, cysM, cysA, cysW, cysU, cysP, metE, tyrB, metA, CDL82144.1, cysC, cysN, cysD, cysH, cysI, cysJ, metN, metI, metQ, CDL82678.1, cysS, CDL83255.1, metC, CDL83708.1, CDL84184.1, CDL83986.1, cysE, sbp, metB, metF, metC-2, CDL85555.1, metK -> Sulfur amino acid metabolic process, and Sulfate transport
cysK, cysM, metE, tyrB, metA, CDL82678.1, cysS, CDL83255.1, metC, CDL83708.1, CDL84184.1, CDL83986.1, cysE, metB, metF, metC-2, CDL85555.1, metK -> Sulfur amino acid metabolic process, and Aspartate/other aminotransferase
cysK, metA, CDL82678.1, CDL83255.1, metC, CDL84184.1, CDL83986.1, metB, metC-2, CDL85555.1 -> Homoserine metabolic process, and Cysteine synthase/cystathionine beta-synthase, pyridoxal-phosphate attachment site
metC, CDL83986.1, metB, metC-2, CDL85555.1 -> Cys/Met metabolism, pyridoxal phosphate-dependent enzyme, and Cysteine synthase/cystathionine beta-synthase, pyridoxal-phosphate attachment site
cysA, cysW, cysU, cysP, cysC, cysN, cysD, cysH, cysI, cysJ, sbp -> Hydrogen sulfide metabolic process, and Sulfate transport
cysC, cysN, cysD, cysH, cysI, cysJ -> Hydrogen sulfide metabolic process
cysA, cysW, cysU, cysP, sbp -> Sulfate transport
pepB, pepD, aspC, pepN, pepA -> Cytosol aminopeptidase family, catalytic domain, and Peptidase M4/M1, CTD superfamily
purA, yfeJ, CDL80567.1, CDL80568.1, add, pyrF, ttcA, purL, tadA, CDL81298.1, deoD, deoB, deoA, deoC, IUNH, CDL81567.1, gpt, fre, udp, purB, hpt, purF, pyrD, pyrB, pyrI, purH, purD, cdd, udk, purE, purK, ushA, gsk, adk, apt, cpdB, guaA, guaB, purC, uraA, upp, purM, purN, CDL83680.1, pyrE, CDL84253.1, carB, carA, pyrC, typA, yihX, dtd, CDL85060.1, xanP, purA-2 -> Ribonucleoside monophosphate biosynthetic process, and Nucleotide catabolic process
purA, add, pyrF, purL, tadA, CDL81298.1, deoD, deoB, deoA, deoC, IUNH, CDL81567.1, gpt, fre, udp, purB, hpt, purF, pyrD, pyrB, pyrI, purH, purD, cdd, udk, purE, purK, ushA, gsk, adk, apt, cpdB, guaA, guaB, purC, uraA, upp, purM, purN, CDL83680.1, pyrE, CDL84253.1, carB, carA, pyrC, xanP, purA-2 -> Ribonucleoside monophosphate biosynthetic process, and Nucleotide catabolic process
purA, pyrF, purL, fre, purB, purF, pyrD, pyrB, pyrI, purH, purD, purE, purK, guaA, guaB, purC, uraA, purM, purN, CDL83680.1, pyrE, carB, carA, pyrC, xanP, purA-2 -> Ribonucleoside monophosphate biosynthetic process
purA, purL, purB, purF, purH, purD, purE, purK, guaA, guaB, purC, purM, purN, CDL83680.1, purA-2 -> Purine biosynthesis
purL, purB, purF, purH, purD, purE, purK, purC, purM, purN -> De novo IMP biosynthetic process
purL, purH, purD, purM, purN -> De novo IMP biosynthetic process
pyrF, fre, pyrD, pyrB, pyrI, pyrE, carB, carA -> Pyrimidine biosynthesis
add, tadA, CDL81298.1, deoD, deoB, deoA, deoC, IUNH, CDL81567.1, gpt, udp, hpt, cdd, udk, ushA, gsk, adk, apt, cpdB, upp, CDL84253.1 -> Mixed, incl. Nucleotide salvage, and Nucleotide catabolic process
tadA, CDL81298.1, deoD, deoB, deoA, deoC, IUNH, udp, cdd, udk, upp -> Mixed, incl. UMP salvage, and Pyrimidine nucleoside metabolic process
deoD, deoB, deoA, deoC, udp, cdd -> Nucleoside catabolic process, and Deoxyribonucleotide catabolic process
tadA, CDL81298.1, IUNH, udk, upp -> UMP salvage, and Amidohydrolase family
add, CDL81567.1, gpt, hpt, ushA, gsk, adk, apt, cpdB, CDL84253.1 -> Purine nucleotide salvage, and 5-Nucleotidase/apyrase
add, hpt, gsk, adk, apt -> Purine nucleotide salvage, and Adenosine deaminase activity
ttcA, typA, yihX, dtd, CDL85060.1 -> Mixed, incl. PP-loop family, and Elongation factor G C-terminus
CDL82135.1, rpoS, nlpD, pcm, surE -> Mixed, incl. 3-nucleotidase activity, and RNA polymerase sigma-70 region 1.2
pncA, pip, yebF, nudL, nadE, ppnK, mtr, NUDT, npdA, rppH, nudF, pncB, nudE, nudC, CDL82971.1, nadR, mutT, yifL, dapF, CDL85702.1, xerC-4, CDL85705.1, corA -> Mixed, incl. Pyridine nucleotide metabolic process, and NUDIX hydrolase domain
